# Cationic antimicrobial peptide (CAMP) resistance - Candidatus Protofrankia datiscae
KEGG pathway fsy01503
Organism: Candidatus Protofrankia datiscae (Prokaryotes > Bacteria > Actinomycetota > Protofrankia)
Genes are placed on KEGG's reference pathway by orthology. The organism may not use every step.
Class: Human Diseases > Drug resistance: antimicrobial

Genes
* FsymDg_2566: cell wall hydrolase/autolysin [K01448; EC 3.5.1.28]
* FsymDg_4543: cell wall hydrolase/autolysin [K01448; EC 3.5.1.28]
* FsymDg_0185: Peptidylprolyl isomerase [K03767; EC 5.2.1.8]
